Organism: Capsicum annuum
Source: MapMan bin assignment (PLAZA 5.0)

Multifunctional centrin (2):
CAN.G660.4, CAN.G7.22

Protein (1):
CAN.G222.25

UV-damaged protein (UV-DDB) heterodimer (3):
CAN.G1126.16 CAN.G1437.4 CAN.G371.123

MapMan bin: DNA damage response > nucleotide excision repair (NER) > global genome nucleotide excision repair (GG-NER)
Identifier: 14.6.1
Parent bin: DNA damage response > nucleotide excision repair (NER)
Child terms with annotated genes: DNA damage response > nucleotide excision repair (NER) > global genome nucleotide excision repair (GG-NER) > multifunctional centrin (CEN1/2) (2); DNA damage response > nucleotide excision repair (NER) > global genome nucleotide excision repair (GG-NER) > DNA repair protein (XPC) (1); DNA damage response > nucleotide excision repair (NER) > global genome nucleotide excision repair (GG-NER) > UV-damaged DNA-binding protein (UV-DDB) heterodimer (3)
